Phytohormone action > abscisic acid > perception and signalling > receptor activities > cytoplasm-localized receptor complex > regulatory phosphatase component
Sequoiadendron giganteum, MapMan bin assignment (PLAZA 5.0)

Identifier: 11.1.2.1.1.2
Parent bin: Phytohormone action > abscisic acid > perception and signalling > receptor activities > cytoplasm-localized receptor complex

Genes assigned to this bin (4):
SEGI_28140, SEGI_15481, SEGI_41575, SEGI_28547
